Folate biosynthesis in Candidatus Liberibacter africanus PTSAPSY
Subsystem of KBase model GCF_001021085.1, a genome-scale metabolic model of Candidatus Liberibacter africanus PTSAPSY. It holds 11 reactions and 6 genes.
The model file names no subsystems; reactions are grouped by the subsystem or pathway that their identifiers have in BiGG, VMH, KEGG or MetaCyc, so a group may be only a fragment of its pathway.

- H2O + GTP -> Formamidopyrimidine nucleoside triphosphate in the cytosol. GTP 8,9-hydrolase (EC 3.5.4.16), encoded by G293_RS03965 and G293_RS03990.
- H2O + Formamidopyrimidine nucleoside triphosphate <-> Formate + H+ + 2,5-Diaminopyrimidine nucleoside triphosphate in the cytosol. formamidopyrimidine nucleoside triphosphate amidohydrolase (EC 3.5.4.16), encoded by G293_RS03990 and G293_RS03965.
- 2,5-Diaminopyrimidine nucleoside triphosphate <-> 2,5-Diamino-6-(5'-triphosphoryl-3',4'-trihydroxy-2'-oxopentyl)- amino-4-oxopyrimidine in the cytosol. 2,5-Diaminopyrimidine nucleoside triphosphate mutase (EC 3.5.4.16), encoded by G293_RS03965 and G293_RS03990.
- 2,5-Diamino-6-(5'-triphosphoryl-3',4'-trihydroxy-2'-oxopentyl)- amino-4-oxopyrimidine -> H2O + 7,8-Dihydroneopterin 3'-triphosphate in the cytosol. 2-Amino-4-hydroxy-6-(erythro-1,2,3-trihydroxypropyl) dihydropteridine triphosphate hydrolase (EC 3.5.4.16), encoded by G293_RS03990 and G293_RS03965.
- 3 H2O + 7,8-Dihydroneopterin 3'-triphosphate -> 3 Phosphate + 3 H+ + Dihydroneopterin in the cytosol. 2-Amino-4-hydroxy-6-(erythro-1,2,3-trihydroxypropyl) dihydropteridine triphosphate phosphohydrolase (alkaline optimum) (EC 3.1.3.1), no gene assigned.
- Dihydroneopterin <-> Glycolaldehyde + 6-hydroxymethyl dihydropterin in the cytosol. 2-amino-4-hydroxy-6-(D-erythro-1,2,3-trihydroxypropyl)-7,8-dihydropteridine glycolaldehyde-lyase (EC 4.1.2.25), encoded by G293_RS05120.
- ATP + 6-hydroxymethyl dihydropterin <-> AMP + H+ + 2-Amino-4-hydroxy-6-hydroxymethyl-7-8-dihydropteridinediphosphate in the cytosol. ATP:2-amino-4-hydroxy-6-hydroxymethyl-7,8-dihydropteridine 6'-pyrophosphotransferase (EC 2.7.6.3), encoded by G293_RS05125.
- ABEE + 2-Amino-4-hydroxy-6-hydroxymethyl-7-8-dihydropteridinediphosphate -> PPi + H+ + Dihydropteroate in the cytosol. 2-amino-4-hydroxy-6-hydroxymethyl-7,8-dihydropteridine-diphosphate:4-aminobenzoate 2-amino-4-hydroxydihydropteridine-6-methenyltransferase (EC 2.5.1.15), encoded by G293_RS05115.
- ABEE + 6-hydroxymethyl dihydropterin <-> H2O + Dihydropteroate in the cytosol. 2-amino-4-hydroxy-6-hydroxymethyl-7,8-dihydropteridine:4-aminobenzoate 2-amino-4-hydroxydihydropteridine-6-methenyltransferase (EC 2.5.1.15), encoded by G293_RS05115.
- ATP + L-Glutamate + Dihydropteroate -> ADP + Phosphate + H+ + Dihydrofolate in the cytosol. 7,8-dihydropteroate:L-glutamate ligase (ADP-forming) (EC 6.3.2.12, 6.3.2.17), encoded by G293_RS02590.
- ATP + L-Glutamate + Tetrahydrofolate -> ADP + Phosphate + H+ + THF-L-glutamate in the cytosol. Tetrahydrofolate:L-glutamate gamma-ligase (ADP-forming) (EC 6.3.2.17), encoded by G293_RS02590.